Valine, leucine, and isoleucine metabolism in Rickettsia buchneri ISO7
Subsystem of EMBL GEMs Rickettsia buchneri ISO7, a genome-scale metabolic model of Rickettsia buchneri ISO7. It holds 8 reactions and 1 gene.
The model file names no subsystems; reactions are grouped by the subsystem or pathway that their identifiers have in BiGG, VMH, KEGG or MetaCyc, so a group may be only a fragment of its pathway.

1. 2-aceto-2-hydroxybutanoate synthase, EC 2.2.1.6
   2-Oxobutanoate + H+ + Pyruvate → (S)-2-Aceto-2-hydroxybutanoate + CO2  (cytosol)

2. Ketol-acid reductoisomerase (2-Acetolactate), EC 1.1.1.86
   (S)-2-Aceto-2-hydroxybutanoate + H+ + NADPH ⇌ (R)-2,3-Dihydroxy-3-methylpentanoate + NADP+  (cytosol)

3. Dihydroxy-acid dehydratase (2,3-dihydroxy-3-methylpentanoate), EC 4.2.1.9
   (R)-2,3-Dihydroxy-3-methylpentanoate → (S)-3-Methyl-2-oxopentanoate + H2O  (cytosol)

4. Isoleucine transaminase, EC 2.6.1.42
   2-Oxoglutarate + L-Isoleucine ⇌ (S)-3-Methyl-2-oxopentanoate + L-Glutamate  (cytosol)
   Genes: WP_008579815.1

5. Leucine transaminase, EC 2.6.1.67
   2-Oxoglutarate + L-Leucine ⇌ 4-Methyl-2-oxopentanoate + L-Glutamate  (cytosol)

6. Leucine transaminase (irreversible), EC 2.6.1.67
   4-Methyl-2-oxopentanoate + L-Glutamate → 2-Oxoglutarate + L-Leucine  (cytosol)
   Genes: WP_008579815.1

7. Valine transaminase, EC 2.6.1.6
   2-Oxoglutarate + L-Valine ⇌ 3-Methyl-2-oxobutanoate + L-Glutamate  (cytosol)
   Genes: WP_008579815.1

8. Valine dehydrogenase, EC 1.4.1.23, 1.4.1.9
   H2O + NAD+ + L-Valine ⇌ 3-Methyl-2-oxobutanoate + H+ + NADH + Ammonium  (cytosol)